Organism: Homo sapiens

Predicted complexes listed under this subunit:
- PIWIL4, [this subunit], TDRKH [hu.MAP3]
- ARHGAP19, PIWIL4, [this subunit], TDRKH [hu.MAP3]
- FHIT, ARHGAP19, PIWIL4, [this subunit], TDRKH [hu.MAP3]

Subunit: PIWIL1